Thiamine diphosphate biosynthesis in Mumia zhuanghuii

Class: Cofactor biosynthesis. Proteins placed by automatic annotation (unreviewed entries).

Sub-pathway: 4-amino-2-methyl-5-diphosphomethylpyrimidine from 5-amino-1-(5-phospho-D-ribosyl)imidazole
Step 2 of 3: hydroxymethylpyrimidine kinase (EC 2.7.1.49); phosphooxymethylpyrimidine kinase (EC 2.7.4.7). Genes: thiD (FHE65_34340, A0A5C4M2E2), thiD (FE697_015700, A0A5Q6RQW3)
  4-amino-5-hydroxymethyl-2-methylpyrimidine + ATP = 4-amino-2-methyl-5-(phosphooxymethyl)pyrimidine + ADP + H(+) [RHEA:23096]
  4-amino-2-methyl-5-(phosphooxymethyl)pyrimidine + ATP = 4-amino-2-methyl-5-(diphosphooxymethyl)pyrimidine + ADP [RHEA:19893]

Sub-pathway: 4-methyl-5-(2-phosphoethyl)-thiazole from 5-(2-hydroxyethyl)-4-methylthiazole
Step 1 of 1: hydroxyethylthiazole kinase (EC 2.7.1.50). Genes: thiM (FHE65_34350, A0A5C4M4M5), thiM (FE697_015690, A0A5Q6RQW7)
  5-(2-hydroxyethyl)-4-methylthiazole + ATP = 4-methyl-5-(2-phosphooxyethyl)-thiazole + ADP + H(+) [RHEA:24212]

Sub-pathway: thiamine phosphate from 4-amino-2-methyl-5-diphosphomethylpyrimidine and 4-methyl-5-(2-phosphoethyl)-thiazole
Step 1 of 1: thiamine phosphate synthase (EC 2.5.1.3). Genes: thiE (FHE65_34345, A0A5C4M2I5), thiE (FE697_015695, A0A5Q6RQQ2)
  2-[(2R,5Z)-2-carboxy-4-methylthiazol-5(2H)-ylidene]ethyl phosphate + 4-amino-2-methyl-5-(diphosphooxymethyl)pyrimidine + 2 H(+) = thiamine phosphate + CO2 + diphosphate [RHEA:47844]
  4-methyl-5-(2-phosphooxyethyl)-thiazole + 4-amino-2-methyl-5-(diphosphooxymethyl)pyrimidine + H(+) = thiamine phosphate + diphosphate [RHEA:22328]
  2-(2-carboxy-4-methylthiazol-5-yl)ethyl phosphate + 4-amino-2-methyl-5-(diphosphooxymethyl)pyrimidine + 2 H(+) = thiamine phosphate + CO2 + diphosphate [RHEA:47848]

Sub-pathway: thiamine diphosphate from thiamine phosphate
Step 1 of 1: thiamine-phosphate kinase (EC 2.7.4.16). Genes: thiL (FHE65_08895, A0A5C4MT09), thiL (FE697_008515, A0A5Q6RZY0)
  thiamine phosphate + ATP = thiamine diphosphate + ADP [RHEA:15913]

Not placed at a step:
Member: glycine oxidase (EC 1.4.3.19). Genes: thiO (FE697_012265, A0A5Q6RY53)
  glycine + O2 + H2O = glyoxylate + H2O2 + NH4(+) [RHEA:11532]
Member: thiazole synthase (EC 2.8.1.10). Genes: thiG (FE697_012275, A0A5Q6RYI5)
  [ThiS sulfur-carrier protein]-C-terminal-Gly-aminoethanethioate + 2-iminoacetate + 1-deoxy-D-xylulose 5-phosphate = [ThiS sulfur-carrier protein]-C-terminal Gly-Gly + 2-[(2R,5Z)-2-carboxy-4-methylthiazol-5(2H)-ylidene]ethyl phosphate + 2 H2O + H(+) [RHEA:26297]
